Gluconeogenesis in Symmachiella macrocystis

Class: Carbohydrate biosynthesis. Proteins placed by automatic annotation (unreviewed entries).

Member: pyruvate, water dikinase (EC 2.7.9.2). Genes: ppsA (CA54_13490, A0A5C6BKL8)
  pyruvate + ATP + H2O = phosphoenolpyruvate + AMP + phosphate + 2 H(+) [RHEA:11364]
Member: triose-phosphate isomerase (EC 5.3.1.1). Genes: tpiA (CA54_32530, A0A5C6BRM0)
  D-glyceraldehyde 3-phosphate = dihydroxyacetone phosphate [RHEA:18585]
Member: phosphoenolpyruvate carboxykinase (ATP) (EC 4.1.1.49). Genes: pckA (CA54_31700, A0A5C6BSZ6)
  oxaloacetate + ATP = phosphoenolpyruvate + ADP + CO2 [RHEA:18617]
Member: pyruvate carboxylase (EC 6.4.1.1). Genes: cfiB (CA54_58530, A0A5C6AYP0)
  hydrogencarbonate + pyruvate + ATP = oxaloacetate + ADP + phosphate + H(+) [RHEA:20844]
